Organism: Manihot esculenta
Source: MapMan bin assignment (MapMan store resource 540)

Subgroup 1 (3):
manes.s025100, manes.s025200, LOC110622861

Methionyl (3):
LOC110616385, LOC110630539, LOC110630643

Methionyl (1):
LOC110624284

MapMan bin: Protein homeostasis > proteolysis > metallopeptidase activities > aminopeptidase activities > M24-class aminopeptidase activities
Identifier: 19.4.5.6.5
Parent bin: Protein homeostasis > proteolysis > metallopeptidase activities > aminopeptidase activities
Child terms with annotated genes: Protein homeostasis > proteolysis > metallopeptidase activities > aminopeptidase activities > M24-class aminopeptidase activities > aminopeptidase (APP) (3); Protein homeostasis > proteolysis > metallopeptidase activities > aminopeptidase activities > M24-class aminopeptidase activities > methionyl aminopeptidase (MAP1) (3); Protein homeostasis > proteolysis > metallopeptidase activities > aminopeptidase activities > M24-class aminopeptidase activities > methionyl aminopeptidase (MAP2) (1)
